Phytohormone action > brassinosteroid > perception and signal transduction > receptor complex > signalling protein kinase (BSK)
Daucus carota, MapMan bin assignment (PLAZA 5.0)

Identifier: 11.3.2.1.4
Parent bin: Phytohormone action > brassinosteroid > perception and signal transduction > receptor complex

Genes assigned to this bin (10):
- DCAR_029542
- DCAR_000615
- DCAR_012152
- DCAR_015968
- DCAR_028797
- DCAR_013908
- DCAR_018936
- DCAR_008400
- DCAR_005608
- DCAR_015675
